A KEGG organism pathway
Organism: Kaistia sp. 32K (Prokaryotes > Bacteria > Alphaproteobacteria > Kaistia)
The steps and any description are KEGG's general ones. This genome's genes are matched to them by orthology.

## Genes
- rfe (K32_21120): undecaprenyl-phosphate alpha-N-acetylglucosaminyl 1-phosphate transferase [K02851; EC 2.7.8.33, 2.7.8.35]

Name of this pathway: O-Antigen repeat unit biosynthesis - Kaistia sp. 32K
KEGG pathway kai00542
Class: Metabolism > Glycan biosynthesis and metabolism

O-antigen is a repetitive glycan polymer synthesized as the most variable part in the lipopolysaccharide (LPS) biosynthesis (map00541). Structural diversity of O-antigen repeat units results from genetic diversity as summarized here for completely sequenced Escherichia coli genomes, many of which are for pathogenic strains.
